Lipoprotein biosynthesis (diacylglyceryl transfer) in Microbulbifer thermotolerans

Class: Protein modification. Proteins placed by automatic annotation (unreviewed entries).

Member: phosphatidylglycerol--prolipoprotein diacylglyceryl transferase (EC 2.5.1.145). Genes: lgt (A3224_14035, A0A143HPX1)
  L-cysteinyl-[prolipoprotein] + a 1,2-diacyl-sn-glycero-3-phospho-(1'-sn-glycerol) = an S-1,2-diacyl-sn-glyceryl-L-cysteinyl-[prolipoprotein] + sn-glycerol 1-phosphate + H(+) [RHEA:56712]
